One subsystem of EMBL GEMs Microbulbifer agarilyticus GP101, a genome-scale metabolic model of Microbulbifer agarilyticus GP101: 10 reactions and 1 gene.
The model file names no subsystems; reactions are grouped by the subsystem or pathway that their identifiers have in BiGG, VMH, KEGG or MetaCyc, so a group may be only a fragment of its pathway.

- (R)-3-Hydroxydecanoyl-[acyl-carrier protein] + CoA <=> Acyl carrier protein + (R)-Hydroxydecanoyl-CoA in the cytosol. 3 Hydroxyacyl ACPCoA Transacylase, no gene assigned.
- (R)-3-Hydroxydodecanoyl-[acyl-carrier protein] + CoA <=> Acyl carrier protein + (R)-3-Hydroxydodecanoyl-CoA in the cytosol. 3 Hydroxyacyl ACPCoA Transacylase, no gene assigned.
- (R)-3-Hydroxytetradecanoyl-[acyl-carrier protein] + CoA <=> Acyl carrier protein + (R)-3-hydroxytetradecanoyl-coa in the cytosol. 3 Hydroxyacyl ACPCoA Transacylase, no gene assigned.
- (R)-3-Hydroxyhexanoyl-[acyl-carrier protein] + CoA <=> Acyl carrier protein + (R)-Hydroxyhexanoyl-CoA in the cytosol. 3 Hydroxyacyl ACPCoA Transacylase, no gene assigned.
- (R)-3-Hydroxyoctanoyl-[acyl-carrier protein] + CoA <=> Acyl carrier protein + (R)-Hydroxyoctanoyl-CoA in the cytosol. 3 Hydroxyacyl ACPCoA Transacylase, no gene assigned.
- 3-Oxooctanoyl-CoA + H+ + NADPH <=> NADP+ + (R)-Hydroxyoctanoyl-CoA in the cytosol. 3R  3 Hydroxyacyl CoANADP oxidoreductase (EC 1.1.1.36), encoded by WP_077403644.1.
- 3-Oxohexanoyl-CoA + H+ + NADPH <=> NADP+ + (R)-Hydroxyhexanoyl-CoA in the cytosol. 3R  3 Hydroxyacyl CoANADP oxidoreductase (EC 1.1.1.36), encoded by WP_077403644.1.
- 3-Oxotetradecanoyl-CoA + H+ + NADPH <=> NADP+ + (R)-3-hydroxytetradecanoyl-coa in the cytosol. 3R  3 Hydroxyacyl CoANADP oxidoreductase (EC 1.1.1.36), encoded by WP_077403644.1.
- 3-Oxododecanoyl-CoA + H+ + NADPH <=> NADP+ + (R)-3-Hydroxydodecanoyl-CoA in the cytosol. R  Hydroxyacyl CoANADP oxidoreductase, encoded by WP_077403644.1.
- 3-Oxodecanoyl-CoA + H+ + NADPH <=> NADP+ + (R)-Hydroxydecanoyl-CoA in the cytosol. 3R  3 Hydroxyacyl CoANADP oxidoreductase (EC 1.1.1.36), encoded by WP_077403644.1.

Subsystem: PHAs Metabolism